Caprolactam degradation - Kosakonia calanthes
KEGG pathway kca00930
Organism: Kosakonia calanthes (Prokaryotes > Bacteria > Enterobacteria > Kosakonia)
Projected from a reference pathway through KEGG orthologs, so not all of it need apply to this organism.
Only part of this genome's gene assignments is listed here.
Class: Metabolism > Xenobiotics biodegradation and metabolism

## Reactions
  5-Carboxy-2-pentenoyl-CoA => (3S)-3-Hydroxyadipyl-CoA. 5-Carboxy-2-pentenoyl-CoA + H2O <=> (3S)-3-Hydroxyadipyl-CoA (R06942, EC 4.2.1.17). Catalysed by 3-hydroxyacyl-CoA dehydrogenase / enoyl-CoA hydratase / 3-hydroxybutyryl-CoA epimerase: fadJ (AAEY27_07100); 3-hydroxyacyl-CoA dehydrogenase / enoyl-CoA hydratase / 3-hydroxybutyryl-CoA epimerase / enoyl-CoA isomerase: fadB (AAEY27_21075).
  (3S)-3-Hydroxyadipyl-CoA => 3-Oxoadipyl-CoA. (3S)-3-Hydroxyadipyl-CoA + NAD+ <=> 3-Oxoadipyl-CoA + NADH + H+ (R06941, EC 1.1.1.35). Catalysed by 3-hydroxyacyl-CoA dehydrogenase / enoyl-CoA hydratase / 3-hydroxybutyryl-CoA epimerase: fadJ; 3-hydroxyacyl-CoA dehydrogenase / enoyl-CoA hydratase / 3-hydroxybutyryl-CoA epimerase / enoyl-CoA isomerase: fadB.
